NAD(+) biosynthesis in Paraburkholderia lycopersici

Class: Cofactor biosynthesis. Proteins placed by automatic annotation (unreviewed entries).

Sub-pathway: iminoaspartate from L-aspartate (dehydrogenase route)
Step 1 of 1: aspartate dehydrogenase (EC 1.4.1.21). Genes: nadX (SAMN05421548_10763, A0A1G6LX15), nadX (SAMN05421548_111147, A0A1G6QCK5)
  L-aspartate + NAD(+) + H2O = oxaloacetate + NH4(+) + NADH + H(+) [RHEA:11788]
  L-aspartate + NADP(+) + H2O = oxaloacetate + NH4(+) + NADPH + H(+) [RHEA:11784]

Sub-pathway: iminoaspartate from L-aspartate (oxidase route)
Step 1 of 1: L-aspartate oxidase (EC 1.4.3.16). Genes: SAMN05421548_105120 (A0A1G6K7H6)
  L-aspartate + O2 = iminosuccinate + H2O2 [RHEA:25876]

Sub-pathway: nicotinate D-ribonucleotide from nicotinate
Step 1 of 1: nicotinate phosphoribosyltransferase (EC 6.3.4.21). Genes: pncB (SAMN05421548_12152, A0A1G6VL55), SAMN05421548_12458 (A0A1G6X2U6)
  5-phospho-alpha-D-ribose 1-diphosphate + nicotinate + ATP + H2O = nicotinate beta-D-ribonucleotide + ADP + phosphate + diphosphate [RHEA:36163]

Sub-pathway: quinolinate from L-kynurenine
Step 2 of 3: kynureninase (EC 3.7.1.3). Genes: kynU (SAMN05421548_10187, A0A1G6GLN6)
  3-hydroxy-L-kynurenine + H2O = 3-hydroxyanthranilate + L-alanine + H(+) [RHEA:25143]
  L-kynurenine + H2O = anthranilate + L-alanine + H(+) [RHEA:16813]

Sub-pathway: quinolinate from iminoaspartate
Step 1 of 1: quinolinate synthase (EC 2.5.1.72). Genes: SAMN05421548_105122 (A0A1G6K8E4)
  iminosuccinate + dihydroxyacetone phosphate = quinolinate + phosphate + 2 H2O + H(+) [RHEA:25888]

Sub-pathway: nicotinate D-ribonucleotide from quinolinate
Step 1 of 1: nicotinate-nucleotide diphosphorylase (carboxylating) (EC 2.4.2.19). Genes: SAMN05421548_105121 (A0A1G6K6X5), SAMN05421548_10732 (A0A1G6LSX0)
  nicotinate beta-D-ribonucleotide + CO2 + diphosphate = quinolinate + 5-phospho-alpha-D-ribose 1-diphosphate + 2 H(+) [RHEA:12733]

Sub-pathway: deamido-NAD(+) from nicotinate D-ribonucleotide
Step 1 of 1: nicotinate-nucleotide adenylyltransferase (EC 2.7.7.18). Genes: nadD (SAMN05421548_11480, A0A1G6S0K1)
  nicotinate beta-D-ribonucleotide + ATP + H(+) = deamido-NAD(+) + diphosphate [RHEA:22860]

Sub-pathway: NAD(+) from deamido-NAD(+) (L-Gln route)
Step 1 of 1: NAD(+) synthase (glutamine-hydrolyzing) (EC 6.3.5.1). Genes: nadE (SAMN05421548_109166, A0A1G6NUY5)
  deamido-NAD(+) + L-glutamine + ATP + H2O = L-glutamate + AMP + diphosphate + NAD(+) + H(+) [RHEA:24384]
